signaling pathway pertinent to the brain and nervous system
Pan paniscus, Rat Genome Database Pathway Ontology annotations

Those signaling pathways that are involved in or mediate the various aspects of nervous system and/or brain function.

Identifier: PW:0000059
Parent terms: is a signaling pathway
Child terms with annotated genes: neuron-to-neuron signaling pathways (132); Reelin signaling pathway (32); altered signaling pathway pertinent to the brain and nervous system (11); thyroid hormone signaling pathway (1); neurotrophic factor signaling pathway (8); sensory system signaling pathway (70)
Evidence codes: ISO sequence orthology

Genes annotated directly (1):
- SRC (SRC proto-oncogene, non-receptor tyrosine kinase): ISO PMID:16600505

Further genes annotated to more specific terms (232):
A2M, ACE, ACHE, ACTB, ACTG1, ADCY2, ADCY5, ADGRV1, ADRB1, ADRB2, AGRN, AGT, AKT1, AP2A1, AP2A2, AP2B1, AP2M1, AP2S1, ARHGEF2, ARR3, ARRB1, ARRB2, BDKRB1, BDKRB2, BDNF,
CBL, CDK5, CDK5R1, CHAT, CHRM1, CHRM2, CHRM3, CHRM4, CHRM5, CHRNA1, CHRNA10, CHRNA2, CHRNA3, CHRNA4, CHRNA5, CHRNA6, CHRNA9, CHRNB1, CHRNB2, CHRNB3, CHRNB4, CHRND, CHRNE, CHRNG, CIMIP3,
CLTA, CLTB, CLTC, CNGA1, CNGA3, CNGB1, CNGB3, CPM, CPN1, CREB1, CRKL, CSNK1A1, DAB1, DNAJC6, DNM1, DNM3, DNMBP, DOK7, DRD1, DRD2, DRD3, DRD4, DRD5, EGR1, EPN1,
EPS15, ESPN, ESR1, F12, FRS2, FYN, GLRA1, GLRB, GNA11, GNA14, GNAI1, GNAI2, GNAL, GNAO1, GNAS, GNAT1, GNAT2, GNB1, GNB3, GNB5, GNG12, GNGT1, GNGT2, GPER1, GPHN,
GRB2, GRIA1, GRIK1, GRIN1, GRIN2A, GRIN2B, GRIN3A, GRIN3B, GRK1, GRK2, GRK3, GRK4, GRK5, GRK6, GRK7, GSK3B, GUCA1B, GUCY2D, GUCY2F, HSPA8, HTR4, HTR6, HTR7, ITGA3, ITGB1,
ITSN1, KCND1, KCND2, KCND3, KCNJ12, KCNJ14, KCNJ2, KCNJ4, KLK1, KLKB1, KNG1, LNPEP, LOC100971960, LOC100977072, LOC100983880, LOC100986730, LRP4, LRP8, LRPAP1, MAP1B, MAP2K7, MAP3K11, MAPK8, MAPT, MME,
MUSK, MYO1C, MYO3A, MYO6, MYO7A, NCK2, NCOA6, NTRK2, OPN1SW, OTOF, PAFAH1B1, PAFAH1B2, PAFAH1B3, PANX1, PANX2, PCDH15, PDE6A, PDE6B, PDE6C, PDE6G, PDE6H, PIK3CA, PIK3R1, PIP5K1C, PLS1,
PLS3, PPP1CA, PPP1CB, PPP1CC, PPP1R1B, PPP2CA, PPP2CB, PPP2R3A, PPP2R5D, PPP3CA, PPP3CB, PPP3CC, PRCP, PRKACA, PRKACB, PRKACG, PTK2, PTPN5, PTPRQ, RAP1A, RAPGEF1, RAPSN, RCVRN, RELN, RGS2,
RGS4, RGS6, RGS7, RGS7BP, RGS9, RGS9BP, RHO, SAG, SERPINA4, SERPING1, SH3GL1, SH3GL2, SH3GL3, SHC1, SLC17A8, SLC18A3, SLC24A1, SLC24A2, SLC5A7, SNAP91, SNX13, SOS1, STXBP1, SYNJ1, TIAM1,
USH1C, USH1G, USH2A, VLDLR, WHRN, XPNPEP1, XPNPEP2
